Rab8a
Organism: Mus musculus (translated from human by orthology)
Identifier: P55258
Protein name: Ras-related protein Rab-8A

Regulation collected from pathway and interaction resources:
1. Lrrk2 (Leucine-rich repeat serine/threonine-protein kinase 2) activates Rab8a [HINT, IntAct, PhosphoSite, REACH, SIGNOR, Sparser; PMID 26824392, 32017888, 29308544, 29357897, 29482628, 30209220, 31054512, 32227113, 33546409, 33887226]
2. Rab3ip activates Rab8a [BioGRID, DIP, HINT, HPRD, IntAct, Lit-BM-17, SPIKE, Wang; PMID 26918858, 20308558, 26258637, 21273506, 24072714, 26824392, 12221131, 123217, 27173435, 16189514]
3. Map3k7 (Mitogen-activated protein kinase kinase kinase 7) activates Rab8a [KEGG, PhosphoSite, SIGNOR; PMID 30709905, 31292254, 32017888, 32227113, 32601174, 33887226, 34088839, 34914695]
4. Pink1 (Serine/threonine-protein kinase PINK1, mitochondrial) inhibits Rab8a [REACH, RLIMS-P, SIGNOR, Sparser; PMID 26471730, 27070490, 28860483, 31361120, 32227113]
5. Cep290 activates Rab8a [SIGNOR; PMID 18694559]
6. Map4k2 (Mitogen-activated protein kinase kinase kinase kinase 2) acts on Rab8a [HPRD, Lit-BM-17, PhosphoPoint; PMID 8643544]
7. Stk24 (Serine/threonine-protein kinase 24) activates Rab8a [PhosphoSite, SIGNOR; PMID 32227113]
8. Signalling regulators without a cited paper, each activates Rab8a: Gsk3b, Nr2c2, Pak1, Prkaca, Prkcd, Raf1 [KEGG]
9. Signalling regulators without a cited paper, each inhibits Rab8a: Il1a [Wang]; Ppp2ca [KEGG]
10. Phosphorylation at Thr72 by Lrrk2 [PhosphoSite, REACH, SIGNOR, Sparser; PMID 29308544, 29357897, 29482628, 30209220, 31054512, 32227113, 33546409, 33887226]; Map3k7 [PhosphoSite, SIGNOR; PMID 32227113]; Stk24 [PhosphoSite, SIGNOR; PMID 32227113]
11. Phosphorylation at Ser111 by Pink1 [REACH, RLIMS-P, SIGNOR, Sparser; PMID 26471730, 27070490, 28860483, 31361120, 32227113]
12. Binding partners, no direction known: Gdi2 [HINT, HPRD, SPIKE; PMID 10512627, 25860027, 26824392, 29125462, 35271311, 16189514]; Micall2 [HINT, KEGG; PMID 26824392, 29125462]; Ocrl [HINT, HPRD, IntAct, Lit-BM-17, SPIKE; PMID 16902405, 21378754, 26824392, 29125462]; Optn [HINT, HPRD, IntAct, Lit-BM-17, SPIKE; PMID 11137014, 20388642, 22854040, 23357852, 20085643, 20161783, 20634958, 16189514]; Pqbp1 [HPRD, SPIKE; PMID 16169070, 16713569]; Rabif [HINT, HPRD, IntAct, Lit-BM-17, SPIKE; PMID 16541104, 26824392, 29125462, 33961781]; Rilpl2 [HINT, IntAct; PMID 29125462, 32017888, 33887226]; Spag9 [HINT, IntAct; PMID 29125462, 32017888]; Sytl4 [HINT, HPRD, SPIKE; PMID 12176990, 23140275, 26824392, 29125462, 11773082, 16189514]